A KEGG organism pathway
Organism: Arcobacter roscoffensis (Prokaryotes > Bacteria > Campylobacterota > Arcobacter)
The steps and any description are KEGG's general ones. This genome's genes are matched to them by orthology.

## Reactions
* 5-Aminopentanoate <=> 5-Oxopentanoate. 5-Aminopentanoate + 2-Oxoglutarate <=> 5-Oxopentanoate + L-Glutamate (R02274, EC 2.6.1.48). Catalysed by 4-aminobutyrate aminotransferase / (S)-3-amino-2-methylpropionate transaminase / 5-aminovalerate transaminase: gabT (NJU99_10535).
* 5-Oxopentanoate <=> Glutarate. 5-Oxopentanoate + NAD+ + H2O <=> Glutarate + NADH + H+ (R02401, EC 1.2.1.20). Catalysed by succinate-semialdehyde dehydrogenase / glutarate-semialdehyde dehydrogenase: NJU99_05345.
* (S)-2-Hydroxyglutarate => 2-Oxoglutarate. (S)-2-Hydroxyglutarate + Quinone <=> 2-Oxoglutarate + Hydroquinone (R12217, EC 1.1.5.13). Catalysed by (S)-2-hydroxyglutarate dehydrogenase: lhgO (NJU99_05220).
* Crotonoyl-CoA => (S)-3-Hydroxybutanoyl-CoA. (S)-3-Hydroxybutanoyl-CoA <=> Crotonoyl-CoA + H2O (R03026, EC 4.2.1.17). Catalysed by 3-hydroxyacyl-CoA dehydrogenase / enoyl-CoA hydratase / 3-hydroxybutyryl-CoA epimerase: NJU99_06185.
* (S)-3-Hydroxybutanoyl-CoA <=> Acetoacetyl-CoA. (S)-3-Hydroxybutanoyl-CoA + NAD+ <=> Acetoacetyl-CoA + NADH + H+ (R01975, EC 1.1.1.35). Catalysed by 3-hydroxyacyl-CoA dehydrogenase / enoyl-CoA hydratase / 3-hydroxybutyryl-CoA epimerase: NJU99_06185.
* Acetoacetyl-CoA => Acetyl-CoA. 2 Acetyl-CoA <=> CoA + Acetoacetyl-CoA (R00238, EC 2.3.1.9). Catalysed by acetyl-CoA C-acetyltransferase: NJU99_00355.
* L-Lysine <=> D-Lysine (R00460, EC 5.1.1.10). Catalysed by amino-acid racemase: NJU99_06940.
* Enzyme N6-(dihydrolipoyl)lysine => Enzyme N6-(lipoyl)lysine. Enzyme N6-(dihydrolipoyl)lysine + NAD+ <=> Enzyme N6-(lipoyl)lysine + NADH + H+ (R07618, EC 1.8.1.4). Catalysed by dihydrolipoyl dehydrogenase: lpdA (NJU99_11820).
* Acetoacetate + Butanoyl-CoA => Acetoacetyl-CoA. Butanoyl-CoA + Acetoacetate <=> Butanoic acid + Acetoacetyl-CoA (R01365, EC 2.8.3.9). Catalysed by acetate CoA/acetoacetate CoA-transferase alpha subunit: NJU99_00345; acetate CoA/acetoacetate CoA-transferase beta subunit: NJU99_00350.

This pathway is Lysine degradation - Arcobacter roscoffensis.
KEGG pathway aros00310
Class: Metabolism > Amino acid metabolism
